Organism: Candidatus Mancarchaeum acidiphilum Mia14, genome GCF_002214165.1 (Other_Archaea); 4 of 9 orthologous groups of one pathway present.

- SecY, Preprotein translocase subunit SecY (COG0201): Mia14_RS04095 (WP_088820395.1, 479 aa)
- Srp, Signal recognition particle GTPase Srp/Ffh (COG0541): Mia14_RS00115 (WP_088819539.1, 432 aa)
- FtsY, Signal recognition particle GTPase FtsY (COG0552): Mia14_RS04570 (WP_157891474.1, 369 aa)
- Oxa1, Archaeal membrane insertase Oxa1/YidC (COG1422): Mia14_RS04990 (WP_088820584.1, 160 aa)
Not found in this genome: SecA (COG0653), SecB (COG1952), SecE (COG0690), SecG (COG1314), YidC (COG0706)

Pathway or system: Sec pathway.
